Pathway: RNA polymerase - Veillonella nakazawae
KEGG pathway vnk03020
Organism: Veillonella nakazawae (Prokaryotes > Bacteria > other Bacillota > Veillonella)
Projected from a reference pathway through KEGG orthologs, so not all of it need apply to this organism.
Only part of this genome's gene assignments is listed here.
Class: Genetic Information Processing > Transcription

Genes
rpoA (VEIT17_14380): DNA-directed RNA polymerase subunit alpha [K03040; EC 2.7.7.6]
VEIT17_14720: hypothetical protein [K03043; EC 2.7.7.6]
VEIT17_14710: hypothetical protein [K03046; EC 2.7.7.6]
VEIT17_09850: DNA-directed RNA polymerase subunit omega [K03060; EC 2.7.7.6]
